AGORA2 Escherichia coli ERR2221250: Lysine metabolism
Organism: Escherichia coli ERR2221250
15 reactions and 8 genes.

1. dihydrodipicolinate synthase, EC 4.3.3.7
   L-Aspartate 4-semialdehyde + Pyruvate => 2,3-Dihydrodipicolinate + 2 H2O + H+  (cytosol)

2. Dihydrodipicolinate reductase (NADPH), reversible, EC 1.3.1.26
   2,3-Dihydrodipicolinate + H+ + NADPH <=> NADP+ + 2,3,4,5-Tetrahydrodipicolinate  (cytosol)

3. tetrahydrodipicolinate succinylase, EC 2.3.1.117
   H2O + Succinyl-CoA + 2,3,4,5-Tetrahydrodipicolinate => CoA + N-Succinyl-2-L-amino-6-oxoheptanedioate  (cytosol)
   Genes: ERR2221250.contigs.RAST.CDS.3326

4. succinyldiaminopimelate transaminase, EC 2.6.1.17
   2-Oxoglutarate + N-Succinyl-LL-2,6-diaminoheptanedioate <=> L-glutamate + N-Succinyl-2-L-amino-6-oxoheptanedioate  (cytosol)
   Genes: ERR2221250.contigs.RAST.CDS.4764

5. 5-aminopentanoate:2-oxoglutarate aminotransferase, EC 2.6.1.48
   5-Aminopentanoate + 2-Oxoglutarate <=> L-glutamate + 5-Oxopentanoate  (cytosol)

6. glutarate-semialdehyde:NAD+ oxidoreductase, EC 1.2.1.20
   H2O + NAD+ + 5-Oxopentanoate <=> Glutarate + 2 H+ + NADH  (cytosol)

7. glutaryl-CoA synthetase, EC 6.2.1.6
   ATP + CoA + Glutarate => ADP + glutaryl-CoA(5-) + phosphate  (cytosol)

8. L-2-Amino-6-oxopimelate conversion to 2,3,4,5-Tetrahydrodipicolinate (spontaneous)
   L-2-Amino-6-oxopimelate => H2O + H+ + 2,3,4,5-Tetrahydrodipicolinate  (cytosol)

9. succinyl-diaminopimelate desuccinylase, EC 3.5.1.18
   H2O + N-Succinyl-LL-2,6-diaminoheptanedioate => LL-2,6-Diaminoheptanedioate + Succinate  (cytosol)
   Genes: ERR2221250.contigs.RAST.CDS.3949

10. diaminopimelate epimerase, EC 5.1.1.7
   LL-2,6-Diaminoheptanedioate <=> meso-2,6-Diaminoheptanedioate  (cytosol)
   Genes: ERR2221250.contigs.RAST.CDS.1441

11. diaminopimelate decarboxylase, EC 4.1.1.20
   meso-2,6-Diaminoheptanedioate + H+ => CO2 + L-lysine  (cytosol)
   Genes: ERR2221250.contigs.RAST.CDS.5069

12. Lysine 2,3-aminomutase (EC 5.4.3.2)
   L-lysine <=> (3S)-3,6-Diaminohexanoate  (cytosol)
   Genes: ERR2221250.contigs.RAST.CDS.4293

13. lysine decarboxylase, EC 4.1.1.18
   H+ + L-lysine => 1,5-Diaminopentane + CO2  (cytosol)
   Genes: ERR2221250.contigs.RAST.CDS.3153 or ERR2221250.contigs.RAST.CDS.3347

14. Cadaverine aminotranferase
   1,5-Diaminopentane + 2-Oxoglutarate => L-glutamate + H2O + H+ + Piperideine  (cytosol)

15. Piperideine dehydrogenase, EC 1.5.1
   2 H2O + NAD+ + Piperideine => 5-Aminopentanoate + H+ + NADH  (cytosol)

Genes: ERR2221250.contigs.RAST.CDS.5069, ERR2221250.contigs.RAST.CDS.1441, ERR2221250.contigs.RAST.CDS.4293, ERR2221250.contigs.RAST.CDS.3153, ERR2221250.contigs.RAST.CDS.3347, ERR2221250.contigs.RAST.CDS.3949, ERR2221250.contigs.RAST.CDS.4764, ERR2221250.contigs.RAST.CDS.3326